Flp/Tad pili in Thermobaculum terrenum ATCC BAA-798

Genome GCF_000025005.1 (Chloroflexota); 7 of 12 orthologous groups present.

- CpaB, Flp/Tad pilus assembly protein CpaB/RcpC (COG3745): TTER_RS05165 (WP_012874972.1, 258 aa)
- CpaE, Flp/Tad pilus assembly ATPase CpaE/TadZ, contains N-terminal REC/TadZ_N domain (COG4963): TTER_RS05160 (WP_012874971.1, 420 aa)
- CpaF, Flp/Tad pilus assembly ATPase CpaF/TadA (COG4962): TTER_RS05155 (WP_012874970.1, 472 aa)
- TadB, Flp/Tad pilus assembly platform protein TadB (COG4965): TTER_RS14645 (WP_012874969.1, 336 aa)
- TadC, Flp/Tad pilus assembly platform protein TadC (COG2064): TTER_RS14640 (WP_169302624.1, 641 aa)
- TadD, Flp/Tad pilus assembly pilotin TadD, contains TPR repeats (COG5010): TTER_RS01130 (WP_169302596.1, 316 aa)
- TadE, Flp/Tad pilus assembly protein TadE/TadG (TadG includes C-terminal von Willebrand factor A (vWFA) domain) (COG4961): TTER_RS14650 (WP_012874974.1, 135 aa)
Not found in this genome: CpaA (COG4960), CpaC (COG4964), Flp (COG3847), RcpB (COG6008), TadF (COG6007)
